# Protein biosynthesis > ribosome biogenesis > large ribosomal subunit (LSU) > LSU proteome > component RPL27a

Organism: Populus trichocarpa
Source: MapMan bin assignment (PLAZA 5.0)

Genes assigned to this bin (4):
LOC7460758, LOC7469048, LOC7479476, LOC7488083

Identifier: 17.1.2.1.28
Parent bin: Protein biosynthesis > ribosome biogenesis > large ribosomal subunit (LSU) > LSU proteome
